A KEGG organism pathway
Organism: Aquicella lusitana (Prokaryotes > Bacteria > other Gammaproteobacteria > Aquicella)
Projected from a reference pathway through KEGG orthologs, so not all of it need apply to this organism.

[Reactions]
  5-Oxopentanoate <=> Glutarate. 5-Oxopentanoate + NAD+ + H2O <=> Glutarate + NADH + H+ (R02401, EC 1.2.1.20). Catalysed by succinate-semialdehyde dehydrogenase / glutarate-semialdehyde dehydrogenase: davD (AQULUS_01100).
  (S)-2-Hydroxyglutarate => 2-Oxoglutarate. (S)-2-Hydroxyglutarate + Quinone <=> 2-Oxoglutarate + Hydroquinone (R12217, EC 1.1.5.13). Catalysed by (S)-2-hydroxyglutarate dehydrogenase: lhgO (AQULUS_05190).
  Glutaryl-CoA => Crotonoyl-CoA. Glutaryl-CoA + Electron-transferring flavoprotein <=> Crotonoyl-CoA + Reduced electron-transferring flavoprotein + CO2 (R02488, EC 1.3.8.6). Catalysed by glutaryl-CoA dehydrogenase: acdA_1 (AQULUS_20190).
  Crotonoyl-CoA => (S)-3-Hydroxybutanoyl-CoA. (S)-3-Hydroxybutanoyl-CoA <=> Crotonoyl-CoA + H2O (R03026, EC 4.2.1.17). Catalysed by 3-hydroxyacyl-CoA dehydrogenase / enoyl-CoA hydratase / 3-hydroxybutyryl-CoA epimerase: fadJ (AQULUS_10900).
  (S)-3-Hydroxybutanoyl-CoA <=> Acetoacetyl-CoA. (S)-3-Hydroxybutanoyl-CoA + NAD+ <=> Acetoacetyl-CoA + NADH + H+ (R01975, EC 1.1.1.35). Catalysed by 3-hydroxyacyl-CoA dehydrogenase / enoyl-CoA hydratase / 3-hydroxybutyryl-CoA epimerase: fadJ.
  Acetoacetyl-CoA => Acetyl-CoA. 2 Acetyl-CoA <=> CoA + Acetoacetyl-CoA (R00238, EC 2.3.1.9). Catalysed by acetyl-CoA C-acetyltransferase: thlA_2 (AQULUS_22860), fadI (AQULUS_10180), thlA_1 (AQULUS_10910).
  L-2-Aminoadipate 6-semialdehyde <=> L-2-Aminoadipate (R13037). Catalysed by L-aminoadipate-semialdehyde dehydrogenase: gabD (AQULUS_01150).
  [Dihydrolipoyllysine-residue succinyltransferase] S-glutaryldihydrolipoyllysine => Glutaryl-CoA. Glutaryl-CoA + Enzyme N6-(dihydrolipoyl)lysine <=> CoA + [Dihydrolipoyllysine-residue succinyltransferase] S-glutaryldihydrolipoyllysine (R02571, EC 2.3.1.61). Catalysed by 2-oxoglutarate dehydrogenase E2 component (dihydrolipoamide succinyltransferase): sucB (AQULUS_11530).
  Enzyme N6-(dihydrolipoyl)lysine => Enzyme N6-(lipoyl)lysine. Enzyme N6-(dihydrolipoyl)lysine + NAD+ <=> Enzyme N6-(lipoyl)lysine + NADH + H+ (R07618, EC 1.8.1.4). Catalysed by dihydrolipoyl dehydrogenase: lpdA (AQULUS_15060).
  4-Trimethylammoniobutanal => 4-Trimethylammoniobutanoate. 4-Trimethylammoniobutanal + NAD+ + H2O <=> 4-Trimethylammoniobutanoate + NADH + H+ (R03283, EC 1.2.1.3). Catalysed by aldehyde dehydrogenase (NAD+): mdlD (AQULUS_22910).

Name of this pathway: Lysine degradation - Aquicella lusitana
KEGG pathway alg00310
Class: Metabolism > Amino acid metabolism
